UMP biosynthesis via salvage pathway in Komagataella phaffii CBS 7435

Class: Pyrimidine metabolism. Proteins placed by automatic annotation (unreviewed entries).

Sub-pathway: UMP from uridine
Step 1 of 1: uridine/cytidine kinase (EC 2.7.1.48). Genes: URK1 (PP7435_Chr2-0502, F2QS12)
  uridine + ATP = UMP + ADP + H(+) [RHEA:16825]
  cytidine + ATP = CMP + ADP + H(+) [RHEA:24674]
